Redox homeostasis > enzymatic reactive oxygen scavenging > superoxide dismutase activities > iron superoxide dismutase (FSD)
Phyllostachys edulis, MapMan bin assignment (PLAZA 5.0)

Identifier: 10.2.1.1
Parent bin: Redox homeostasis > enzymatic reactive oxygen scavenging > superoxide dismutase activities

Genes assigned to this bin (2):
- PH02Gene29034
- PH02Gene29283
